Triacylglycerol biosynthesis in Aspergillus eucalypticola CBS 122712

Class: Glycerolipid metabolism. Proteins placed by automatic annotation (unreviewed entries).

Member: diacylglycerol O-acyltransferase (EC 2.3.1.20). Genes: BO83DRAFT_418998 (A0A317V2S9)
  an acyl-CoA + a 1,2-diacyl-sn-glycerol = a triacyl-sn-glycerol + CoA [RHEA:10868]
